One subsystem of EMBL GEMs Sphingomonas koreensis ABOJV, a genome-scale metabolic model of Sphingomonas koreensis ABOJV: 3 reactions.
The model file names no subsystems; reactions are grouped by the subsystem or pathway that their identifiers have in BiGG, VMH, KEGG or MetaCyc, so a group may be only a fragment of its pathway.

reaction | equation | compartment | EC | gene rule | PMID
Galactose 1 phosphate uridylyltransferase | Alpha-D-Galactose 1-phosphate + H+ + UTP ⇌ Diphosphate + UDPgalactose | cytosol | 2.7.7.64 | - | -
Beta-glucuronidase (tryptophanyl) | H2O + Tryptophanyl-beta-D-glucuronide → D-Glucuronate + H+ + L-Tryptophan | cytosol | - | - | -
Glucuronosyltransferase (tryptophanyl) | L-Tryptophan + UDP-D-glucuronate ⇌ UDP + Tryptophanyl-beta-D-glucuronide | cytosol | - | - | -

Subsystem: Galactose metabolism